Bordetella pertussis E476

Carbohydrate-active enzymes of this genome, by CAZy family (locus or protein name [GenBank protein]).
Taxonomy ID: 520
Lineage: cellular organisms; Bacteria; Pseudomonadati; Pseudomonadota; Betaproteobacteria; Burkholderiales; Alcaligenaceae; Bordetella
Glycoside Hydrolases (GH) in 21 proteins; GlycosylTransferases (GT) in 32 proteins; Carbohydrate Esterases (CE) in 2 proteins; Carbohydrate-Binding Modules (CBM) in 7 proteins

GH3 (1): RD16_10400 [AMS73222.1]
GH13 (4): RD16_06655 (fragment) [AMS72590.1]; RD16_06615 [AMS74901.1]; RD16_06645 [AMS74902.1]; RD16_06650 [AMS72589.1]
GH23 (2): RD16_15425 [AMS75015.1]; RD16_05280 [AMS72361.1]
GH23+CBM50+CBM50 (1): RD16_16210 [AMS74215.1]
GH24 (1): RD16_16940 [AMS74340.1]
GH31 (1): RD16_14175 [AMS73870.1]
GH73 (1): RD16_06895 (FlgJ) [AMS72631.1]
GH102 (1): RD16_16480 [AMS74263.1]
GH103 (2): RD16_04770 [AMS72280.1]; RD16_08705 [AMS72944.1]
GHnc (3): RD16_10060 [AMS73169.1]; RD16_03465 [AMS72057.1]; RD16_09230 [AMS73038.1]
GT2 (5): RD16_08095 (fragment) [AMS74919.1]; RD16_16325 [AMS74234.1]; RD16_11685 [AMS73439.1]; RD16_09700 [AMS73112.1]; RD16_02010 [AMS71805.1]
GT4 (13): RD16_18825 [AMS74675.1]; RD16_11680 [AMS73438.1]; RD16_15470 [AMS74091.1]; RD16_00455 [AMS71536.1]; RD16_15870 [AMS74160.1]; RD16_11695 [AMS73441.1]; RD16_08115 (TviE) [AMS72847.1]; RD16_15865 [AMS74159.1]; RD16_15860 [AMS74158.1]; RD16_18545 [AMS74627.1]; RD16_00440 [AMS71533.1]; RD16_11665 [AMS73435.1]; RD16_15880 [AMS74162.1]
GT9 (2): RD16_11650 [AMS73432.1]; RD16_00480 [AMS74808.1]
GT19 (1): RD16_07155 [AMS72677.1]
GT28 (1): RD16_15225 [AMS74053.1]
GT30 (1): RD16_00485 [AMS71541.1]
GT51 (4): RD16_18460 [AMS74613.1]; RD16_04510 [AMS72236.1]; RD16_01650 [AMS71741.1]; RD16_13875 [AMS74995.1]
GT104 (1): RD16_10040 [AMS73165.1]
GT107+GT107 (1): RD16_08140 [AMS72852.1]
GT119 (2): RD16_15230 [AMS74054.1]; RD16_01910 [AMS71786.1]
GT121 (1): RD16_12480 [AMS73581.1]
CE4+GH153 (1): RD16_09705 [AMS73113.1]
CE11 (1): RD16_15195 [AMS74047.1]
CBM48+GH13 (3): RD16_06630 [AMS72586.1]; RD16_06635 [AMS72587.1]; RD16_06640 [AMS72588.1]
CBM50 (3): RD16_18635 [AMS74643.1]; RD16_08585 [AMS72923.1]; RD16_14700 [AMS73960.1]